Pathway: Inositol phosphate metabolism - Gavia stellata (red-throated loon)
KEGG pathway gste00562
Organism: Gavia stellata (red-throated loon) (Eukaryotes > Animals > Birds > other Neoaves)
Projected from a reference pathway through KEGG orthologs, so not all of it need apply to this organism.
Only part of this genome's gene assignments is listed here.
Class: Metabolism > Carbohydrate metabolism

Inositol phosphate metabolism, PI=> PIP2 => Ins(1,4,5)P3 => Ins(1,3,4,5)P4 (module M00130, complete in this genome):
1. 1-Phosphatidyl-D-myo-inositol => 1-Phosphatidyl-1D-myo-inositol 4-phosphate. ATP + 1-Phosphatidyl-D-myo-inositol <=> ADP + 1-Phosphatidyl-1D-myo-inositol 4-phosphate (R03361, EC 2.7.1.67). Catalysed by phosphatidylinositol 4-kinase A: PI4KA (104258655); phosphatidylinositol 4-kinase type 2: PI4K2B (104250599), PI4K2A (104261471); phosphatidylinositol 4-kinase B: PI4KB (104257380).
2. 1-Phosphatidyl-1D-myo-inositol 4-phosphate => 1-Phosphatidyl-D-myo-inositol 4,5-bisphosphate. ATP + 1-Phosphatidyl-1D-myo-inositol 4-phosphate <=> ADP + 1-Phosphatidyl-D-myo-inositol 4,5-bisphosphate (R03469, EC 2.7.1.68). Catalysed by 1-phosphatidylinositol-4-phosphate 5-kinase: PIP5K1C (104253523), PIP5K1B (104254705), PIP5K1A (104257428).
3. 1-Phosphatidyl-D-myo-inositol 4,5-bisphosphate => D-myo-Inositol 1,4,5-trisphosphate. 1-Phosphatidyl-D-myo-inositol 4,5-bisphosphate + H2O <=> D-myo-Inositol 1,4,5-trisphosphate + 1,2-Diacyl-sn-glycerol (R03435, EC 3.1.4.11). Catalysed by phosphatidylinositol phospholipase C, gamma-1: PLCG1 (104254945), 104263331; phosphatidylinositol phospholipase C, delta: PLCD1 (104254031), PLCD3 (104256703); phosphatidylinositol phospholipase C, beta: PLCB4 (104255907), PLCB1 (104258535), PLCB2 (104260409); phosphatidylinositol phospholipase C, gamma-2: PLCG2 (104250779); phosphatidylinositol phospholipase C, epsilon: PLCE1 (104263017); phosphatidylinositol phospholipase C, eta: PLCH1 (104263576).
4. D-myo-Inositol 1,4,5-trisphosphate => 1D-myo-Inositol 1,3,4,5-tetrakisphosphate. ATP + D-myo-Inositol 1,4,5-trisphosphate <=> ADP + 1D-myo-Inositol 1,3,4,5-tetrakisphosphate (R03433, EC 2.7.1.127). Catalysed by 1D-myo-inositol-triphosphate 3-kinase: ITPKA (104259996).

Inositol phosphate metabolism, Ins(1,3,4)P3 => phytate (module M00132, complete in this genome):
1. 1D-myo-Inositol 1,3,4-trisphosphate => 1D-myo-Inositol 1,3,4,6-tetrakisphosphate. ATP + 1D-myo-Inositol 1,3,4-trisphosphate <=> ADP + 1D-myo-Inositol 1,3,4,6-tetrakisphosphate (R03429, EC 2.7.1.159). Catalysed by inositol-1,3,4-trisphosphate 5/6-kinase / inositol-tetrakisphosphate 1-kinase: ITPK1 (104259981).
2. 1D-myo-Inositol 1,3,4,6-tetrakisphosphate => 1D-myo-Inositol 1,3,4,5,6-pentakisphosphate. ATP + 1D-myo-Inositol 1,3,4,6-tetrakisphosphate <=> ADP + 1D-myo-Inositol 1,3,4,5,6-pentakisphosphate (R03478, EC 2.7.1.140). Catalysed by inositol-polyphosphate multikinase: IPMK (104264863).
3. 1D-myo-Inositol 1,3,4,5,6-pentakisphosphate => Phytic acid. Phytic acid + ADP <=> 1D-myo-Inositol 1,3,4,5,6-pentakisphosphate + ATP (R05202, EC 2.7.1.158). Catalysed by inositol-pentakisphosphate 2-kinase: IPPK (104251198).

Inositol phosphate metabolism, Ins(1,3,4,5)P4 => Ins(1,3,4)P3 => myo-inositol (module M00131, partly present):
1. 1D-myo-Inositol 1,3,4,5-tetrakisphosphate => 1D-myo-Inositol 1,3,4-trisphosphate. 1D-myo-Inositol 1,3,4,5-tetrakisphosphate + H2O <=> 1D-myo-Inositol 1,3,4-trisphosphate + Orthophosphate (R03430, EC 3.1.3.56). Catalysed by inositol polyphosphate 5-phosphatase INPP5J/K: INPP5K (104250450).
2. 1D-myo-Inositol 1,3,4-trisphosphate => D-myo-Inositol 3,4-bisphosphate. Reaction R03427.
3. D-myo-Inositol 3,4-bisphosphate => 1D-myo-Inositol 3-phosphate. D-myo-Inositol 3,4-bisphosphate + H2O <=> 1D-myo-Inositol 3-phosphate + Orthophosphate (R04372, EC 3.1.3.66). Catalysed by inositol polyphosphate-4-phosphatase: INPP4A (104251503), INPP4B (104265027).
4. 1D-myo-Inositol 3-phosphate => myo-Inositol. 1D-myo-Inositol 3-phosphate + H2O <=> myo-Inositol + Orthophosphate (R01187, EC 3.1.3.25). Catalysed by myo-inositol-1(or 4)-monophosphatase: IMPA1 (104251310), IMPA2 (104252604).

Further reactions:
1-Phosphatidyl-D-myo-inositol => Inositol 1-phosphate. 1-Phosphatidyl-D-myo-inositol + H2O <=> Inositol 1-phosphate + 1,2-Diacyl-sn-glycerol (R03332, EC 3.1.4.11). Catalysed by phosphatidylinositol phospholipase C, gamma-1: PLCG1, 104263331; phosphatidylinositol phospholipase C, delta: PLCD1, PLCD3; phosphatidylinositol phospholipase C, beta: PLCB4, PLCB1, PLCB2; phosphatidylinositol phospholipase C, gamma-2: PLCG2; phosphatidylinositol phospholipase C, epsilon: PLCE1; phosphatidylinositol phospholipase C, eta: PLCH1.
Inositol 1-phosphate => myo-Inositol. Inositol 1-phosphate + H2O <=> myo-Inositol + Orthophosphate (R01185, EC 3.1.3.25). Catalysed by myo-inositol-1(or 4)-monophosphatase: IMPA1, IMPA2.
3-Oxopropanoate => Acetyl-CoA. 3-Oxopropanoate + CoA + NAD+ <=> Acetyl-CoA + CO2 + NADH + H+ (R00705, EC 1.2.1.18, 1.2.1.27). Catalysed by malonate-semialdehyde dehydrogenase (acetylating) / methylmalonate-semialdehyde dehydrogenase: ALDH6A1 (104258765).
3-Oxopropanoate => Acetyl-CoA. 3-Oxopropanoate + CoA + NADP+ <=> Acetyl-CoA + CO2 + NADPH + H+ (R00706, EC 1.2.1.18). Catalysed by malonate-semialdehyde dehydrogenase (acetylating) / methylmalonate-semialdehyde dehydrogenase: ALDH6A1.
Glycerone phosphate => D-Glyceraldehyde 3-phosphate. D-Glyceraldehyde 3-phosphate <=> Glycerone phosphate (R01015, EC 5.3.1.1). Catalysed by triosephosphate isomerase (TIM): TPI1 (104252019).
1-Phosphatidyl-D-myo-inositol => 1-Phosphatidyl-1D-myo-inositol 3-phosphate. ATP + 1-Phosphatidyl-D-myo-inositol <=> ADP + 1-Phosphatidyl-1D-myo-inositol 3-phosphate (R03362, EC 2.7.1.137, 2.7.1.154). Catalysed by phosphatidylinositol 3-kinase: PIK3C3 (104250711); phosphatidylinositol-4-phosphate 3-kinase: PIK3C2G (104255970), PIK3C2A (104261503).
1-Phosphatidyl-1D-myo-inositol 3-phosphate => 1-Phosphatidyl-D-myo-inositol. 1-Phosphatidyl-1D-myo-inositol 3-phosphate + H2O <=> 1-Phosphatidyl-D-myo-inositol + Orthophosphate (R03363, EC 3.1.3.64, 3.1.3.67). Catalysed by myotubularin: MTM1 (104251047); phosphatidylinositol-3,4,5-trisphosphate 3-phosphatase and dual-specificity protein phosphatase PTEN: PTEN (104263114).
Phosphatidylinositol-3,4,5-trisphosphate => 1-Phosphatidyl-D-myo-inositol 4,5-bisphosphate. Phosphatidylinositol-3,4,5-trisphosphate + H2O <=> 1-Phosphatidyl-D-myo-inositol 4,5-bisphosphate + Orthophosphate (R04513, EC 3.1.3.67). Catalysed by phosphatidylinositol-3,4,5-trisphosphate 3-phosphatase and dual-specificity protein phosphatase PTEN: PTEN.
1-Phosphatidyl-D-myo-inositol 4,5-bisphosphate => 1-Phosphatidyl-1D-myo-inositol 4-phosphate. 1-Phosphatidyl-D-myo-inositol 4,5-bisphosphate + H2O <=> 1-Phosphatidyl-1D-myo-inositol 4-phosphate + Orthophosphate (R04404, EC 3.1.3.36). Catalysed by inositol polyphosphate 5-phosphatase INPP5B/F: INPP5B (104251389), OCRL (104256195); inositol polyphosphate 5-phosphatase INPP5E: INPP5E (104263559); synaptojanin: SYNJ1 (104261576), SYNJ2 (104263152).
1-Phosphatidyl-1D-myo-inositol 4-phosphate => 1-Phosphatidyl-1D-myo-inositol 3,4-bisphosphate. ATP + 1-Phosphatidyl-1D-myo-inositol 4-phosphate <=> ADP + 1-Phosphatidyl-1D-myo-inositol 3,4-bisphosphate (R05795, EC 2.7.1.154). Catalysed by phosphatidylinositol-4-phosphate 3-kinase: PIK3C2G, PIK3C2A.
1-Phosphatidyl-1D-myo-inositol 3,4-bisphosphate => 1-Phosphatidyl-1D-myo-inositol 3-phosphate. 1-Phosphatidyl-1D-myo-inositol 3,4-bisphosphate + H2O <=> 1-Phosphatidyl-1D-myo-inositol 3-phosphate + Orthophosphate (R07299, EC 3.1.3.66). Catalysed by inositol polyphosphate-4-phosphatase: INPP4A, INPP4B.
1-Phosphatidyl-1D-myo-inositol 3-phosphate => 1-Phosphatidyl-1D-myo-inositol 3,5-bisphosphate. ATP + 1-Phosphatidyl-1D-myo-inositol 3-phosphate <=> ADP + 1-Phosphatidyl-1D-myo-inositol 3,5-bisphosphate (R05802, EC 2.7.1.150). Catalysed by 1-phosphatidylinositol-3-phosphate 5-kinase: PIKFYVE (104251037).
1-Phosphatidyl-1D-myo-inositol 3,5-bisphosphate => 1-Phosphatidyl-1D-myo-inositol 5-phosphate. 1-Phosphatidyl-1D-myo-inositol 3,5-bisphosphate + H2O <=> 1-Phosphatidyl-1D-myo-inositol 5-phosphate + Orthophosphate (R10928, EC 3.1.3.95). Catalysed by myotubularin: MTM1; myotubularin-related protein 1/2: MTMR1 (104254221), MTMR2 (104255493); myotubularin-related protein 3/4: MTMR3 (104257789), MTMR4 (104262357); myotubularin-related protein 6/7/8: MTMR7 (104250279), MTMR8 (104251194), MTMR6 (104255032); myotubularin-related protein 14: MTMR14 (104261621).
1-Phosphatidyl-1D-myo-inositol 5-phosphate => 1-Phosphatidyl-D-myo-inositol 4,5-bisphosphate. ATP + 1-Phosphatidyl-1D-myo-inositol 5-phosphate <=> ADP + 1-Phosphatidyl-D-myo-inositol 4,5-bisphosphate (R05803, EC 2.7.1.149). Catalysed by 1-phosphatidylinositol-5-phosphate 4-kinase: PIP4K2B (104250471), PIP4K2A (104255050).
1-Phosphatidyl-D-myo-inositol 4,5-bisphosphate => Phosphatidylinositol-3,4,5-trisphosphate. ATP + 1-Phosphatidyl-D-myo-inositol 4,5-bisphosphate <=> ADP + Phosphatidylinositol-3,4,5-trisphosphate (R04545, EC 2.7.1.153). Catalysed by phosphatidylinositol-4,5-bisphosphate 3-kinase catalytic subunit alpha/beta/delta: PIK3CD (104258937), PIK3CB (104260572), PIK3CA (104261063); phosphatidylinositol-4,5-bisphosphate 3-kinase catalytic subunit gamma: PIK3CG (104250646).
Phosphatidylinositol-3,4,5-trisphosphate => 1-Phosphatidyl-1D-myo-inositol 3,4-bisphosphate. Phosphatidylinositol-3,4,5-trisphosphate + H2O <=> 1-Phosphatidyl-1D-myo-inositol 3,4-bisphosphate + Orthophosphate (R09827, EC 3.1.3.36, 3.1.3.86). Catalysed by inositol polyphosphate 5-phosphatase INPP5B/F: INPP5B, OCRL; phosphatidylinositol-3,4,5-trisphosphate 5-phosphatase 1: INPP5D (104259868); inositol polyphosphate 5-phosphatase INPP5E: INPP5E; synaptojanin: SYNJ1, SYNJ2.
1-Phosphatidyl-1D-myo-inositol 3,5-bisphosphate => 1-Phosphatidyl-1D-myo-inositol 3-phosphate. 1-Phosphatidyl-1D-myo-inositol 3,5-bisphosphate + H2O <=> 1-Phosphatidyl-1D-myo-inositol 3-phosphate + Orthophosphate (R12124, EC 3.1.3.-). Catalysed by phosphatidylinositol 3,5-bisphosphate 5-phosphatase: FIG4 (104250976).
1-Phosphatidyl-1D-myo-inositol 4-phosphate => 1-Phosphatidyl-D-myo-inositol. 1-Phosphatidyl-1D-myo-inositol 4-phosphate + H2O <=> 1-Phosphatidyl-D-myo-inositol + Orthophosphate (R11680, EC 3.1.3.-). Catalysed by phosphatidylinositol 4-phosphatase: SACM1L (104250813); phosphatidylinositol 4-phosphatase: INPP5F (104250650).
D-myo-Inositol 1,4,5-trisphosphate => 1D-myo-Inositol 1,4-bisphosphate. D-myo-Inositol 1,4,5-trisphosphate + H2O <=> 1D-myo-Inositol 1,4-bisphosphate + Orthophosphate (R03394, EC 3.1.3.56). Catalysed by inositol polyphosphate 5-phosphatase INPP5J/K: INPP5K.
myo-Inositol 4-phosphate => myo-Inositol. myo-Inositol 4-phosphate + H2O <=> myo-Inositol + Orthophosphate (R01186, EC 3.1.3.25). Catalysed by myo-inositol-1(or 4)-monophosphatase: IMPA1, IMPA2.
D-myo-Inositol 1,4,5-trisphosphate => 1D-myo-Inositol 1,4,5,6-tetrakisphosphate. ATP + D-myo-Inositol 1,4,5-trisphosphate <=> ADP + 1D-myo-Inositol 1,4,5,6-tetrakisphosphate (R05800, EC 2.7.1.151). Catalysed by inositol-polyphosphate multikinase: IPMK.
1D-myo-Inositol 1,4,5,6-tetrakisphosphate => 1D-myo-Inositol 1,3,4,5,6-pentakisphosphate. ATP + 1D-myo-Inositol 1,4,5,6-tetrakisphosphate <=> ADP + 1D-myo-Inositol 1,3,4,5,6-pentakisphosphate (R05801, EC 2.7.1.151). Catalysed by inositol-polyphosphate multikinase: IPMK.
1D-myo-Inositol 1,3,4,5-tetrakisphosphate => D-myo-Inositol 1,4,5-trisphosphate. 1D-myo-Inositol 1,3,4,5-tetrakisphosphate + H2O <=> D-myo-Inositol 1,4,5-trisphosphate + Orthophosphate (R03434, EC 3.1.3.62). Catalysed by multiple inositol-polyphosphate phosphatase / 2,3-bisphosphoglycerate 3-phosphatase: MINPP1 (104250653).
1D-myo-Inositol 1,3,4-trisphosphate => 1D-myo-Inositol 1,3,4,5-tetrakisphosphate. ATP + 1D-myo-Inositol 1,3,4-trisphosphate <=> ADP + 1D-myo-Inositol 1,3,4,5-tetrakisphosphate (R03428, EC 2.7.1.159). Catalysed by inositol-1,3,4-trisphosphate 5/6-kinase / inositol-tetrakisphosphate 1-kinase: ITPK1.
Phytic acid => 1-Diphosinositol pentakisphosphate. ATP + Phytic acid <=> ADP + 1-Diphosinositol pentakisphosphate (R05799, EC 2.7.4.24). Catalysed by inositol-hexakisphosphate/diphosphoinositol-pentakisphosphate 1-kinase: PPIP5K2 (104258530), PPIP5K1 (104259231).
1-Diphosinositol pentakisphosphate => 1D-myo-Inositol 1,5-bis(diphosphate) 2,3,4,6-tetrakisphosphate. ATP + 1-Diphosinositol pentakisphosphate <=> ADP + 1D-myo-Inositol 1,5-bis(diphosphate) 2,3,4,6-tetrakisphosphate (R10548, EC 2.7.4.21). Catalysed by inositol-hexakisphosphate 5-kinase: IP6K1 (104251001), IP6K2 (104257341), IP6K3 (104262765).
Phytic acid => 5-PP-InsP5. ATP + Phytic acid <=> ADP + 5-PP-InsP5 (R09087, EC 2.7.4.21). Catalysed by inositol-hexakisphosphate 5-kinase: IP6K1, IP6K2, IP6K3.
5-PP-InsP5 => 1D-myo-Inositol 1,5-bis(diphosphate) 2,3,4,6-tetrakisphosphate. ATP + 5-PP-InsP5 <=> ADP + 1D-myo-Inositol 1,5-bis(diphosphate) 2,3,4,6-tetrakisphosphate (R08964, EC 2.7.4.24). Catalysed by inositol-hexakisphosphate/diphosphoinositol-pentakisphosphate 1-kinase: PPIP5K2, PPIP5K1.
D-myo-Inositol 1,3-bisphosphate => Inositol 1-phosphate. D-myo-Inositol 1,3-bisphosphate + H2O <=> Inositol 1-phosphate + Orthophosphate (R03330, EC 3.1.3.64). Catalysed by myotubularin: MTM1.
1D-myo-Inositol 3,4,5,6-tetrakisphosphate <=> 1D-myo-Inositol 1,3,4,5,6-pentakisphosphate. ATP + 1D-myo-Inositol 3,4,5,6-tetrakisphosphate <=> ADP + 1D-myo-Inositol 1,3,4,5,6-pentakisphosphate (R03479, EC 2.7.1.134). Catalysed by inositol-1,3,4-trisphosphate 5/6-kinase / inositol-tetrakisphosphate 1-kinase: ITPK1.

Modules complete in this genome:
Inositol phosphate metabolism, PI=> PIP2 => Ins(1,4,5)P3 => Ins(1,3,4,5)P4 (M00130)
Inositol phosphate metabolism, Ins(1,3,4)P3 => phytate (M00132)
